Malonyl-CoA biosynthesis in Blautia liquoris

Class: Lipid metabolism. Proteins placed by automatic annotation (unreviewed entries).

Sub-pathway: malonyl-CoA from acetyl-CoA
Step 1 of 1: biotin carboxylase (EC 6.3.4.14). Genes: INP51_00205 (A0A7M2RHG9)
  N(6)-biotinyl-L-lysyl-[protein] + hydrogencarbonate + ATP = N(6)-carboxybiotinyl-L-lysyl-[protein] + ADP + phosphate + H(+) [RHEA:13501]
Step 1 of 1: acetyl-CoA carboxytransferase (EC 2.1.3.15). Genes: accA (INP51_00210, A0A7M2RGI9)
  N(6)-carboxybiotinyl-L-lysyl-[protein] + acetyl-CoA = N(6)-biotinyl-L-lysyl-[protein] + malonyl-CoA [RHEA:54728]
